GDP-alpha-D-mannose biosynthesis in Pedobacter changchengzhani

Class: Nucleotide-sugar biosynthesis. Proteins placed by automatic annotation (unreviewed entries).

Other members. Genes: EZJ43_13155 (A0A4R5MJJ7)
